A KEGG organism pathway
Organism: Methylorubrum thiocyanatum JCM 10893
Projected from a reference pathway through KEGG orthologs, so not all of it need apply to this organism.
Only part of this genome's gene assignments is listed here.

## Genes
- cysE_1 (JCM10893A_17400): serine O-acetyltransferase [K00640; EC 2.3.1.30]
- cysE_2 (JCM10893A_24300): serine O-acetyltransferase [K00640; EC 2.3.1.30]

The pathway described above: Exopolysaccharide biosynthesis - Methylorubrum thiocyanatum JCM 10893
KEGG pathway mthc00543
Class: Metabolism > Glycan biosynthesis and metabolism

Extracellular polysaccharides or exopolysaccharides (EPS) are diverse macromolecules synthesized by microorganisms and secreted into the surrounding environment. Major parts of biofilms for bacterial communities are formed by exopolysaccharides, such as colonic acid, alginate, Psl polysaccharide, poly-N-acetyl-glucosamine and vibrio polysaccharide. Other examples of EPSs include amylovoran and stewartan in plant-pathogenic bacteria, as well as industrially used xanthan.
